Glutathione metabolism in Evansella cellulosilytica DSM 2522

Class: Sulfur metabolism. Proteins placed by automatic annotation (unreviewed entries).

Member: gamma-glutamyltransferase (EC 2.3.2.2); glutathione gamma-glutamate hydrolase (EC 3.4.19.13). Genes: Bcell_1242 (E6TSJ9)
  an N-terminal (5-L-glutamyl)-[peptide] + an alpha-amino acid = 5-L-glutamyl amino acid + an N-terminal L-alpha-aminoacyl-[peptide] [RHEA:23904]
  glutathione + H2O = L-cysteinylglycine + L-glutamate [RHEA:28807]
  an S-substituted glutathione + H2O = an S-substituted L-cysteinylglycine + L-glutamate [RHEA:59468]
